Organism: Paenibacillus algicola. Proteins placed by automatic annotation (unreviewed entries).

Member: cytochrome-c oxidase (EC 7.1.1.9). Genes: E6C60_0537 (A0A4P8XIE5)
  4 Fe(II)-[cytochrome c] + O2 + 8 H(+)(in) = 4 Fe(III)-[cytochrome c] + 2 H2O + 4 H(+)(out) [RHEA:11436]
Member: cytochrome-c oxidase (EC 7.1.1.9). Genes: E6C60_2151 (A0A4P8XJP6)
  4 Fe(II)-[cytochrome c] + O2 + 8 H(+)(in) = 4 Fe(III)-[cytochrome c] + 2 H2O + 4 H(+)(out) [RHEA:11436]
  2 a quinol + O2 = 2 a quinone + 2 H2O [RHEA:55376]

Pathway: oxidative phosphorylation (energy metabolism) in Paenibacillus algicola.
